Galactose metabolism in Companilactobacillus ginsenosidimutans

Class: Carbohydrate metabolism. Proteins placed by automatic annotation (unreviewed entries).

Member: galactokinase (EC 2.7.1.6). Genes: galK (ABM34_05920, A0A0H4QK99)
  alpha-D-galactose + ATP = alpha-D-galactose 1-phosphate + ADP + H(+) [RHEA:13553]
Member: UDP-glucose--hexose-1-phosphate uridylyltransferase (EC 2.7.7.12). Genes: galT (ABM34_05910, A0A0H4QJ94), galT (ABM34_11710, A0A0H4R3X1)
  alpha-D-galactose 1-phosphate + UDP-alpha-D-glucose = alpha-D-glucose 1-phosphate + UDP-alpha-D-galactose [RHEA:13989]
Member: UDP-glucose 4-epimerase (EC 5.1.3.2). Genes: ABM34_05915 (A0A0H4QGR2)
  UDP-alpha-D-glucose = UDP-alpha-D-galactose [RHEA:22168]
